# Porphyrin metabolism - Massilia violaceinigra
KEGG pathway mass00860
Organism: Massilia violaceinigra (Prokaryotes > Bacteria > Betaproteobacteria > Massilia)
The steps and any description are KEGG's general ones. This genome's genes are matched to them by orthology.
Only part of this genome's gene assignments is listed here.
Class: Metabolism > Metabolism of cofactors and vitamins

## Cobalamin biosynthesis, cobyrinate a,c-diamide => cobalamin (module M00122, complete in this genome)
Step 1: Cob(II)yrinate a,c diamide => Adenosyl cobyrinate a,c diamide. 2 ATP + 2 Cob(II)yrinate a,c diamide + [Reduced NADPH---hemoprotein reductase] <=> 2 Triphosphate + 2 Adenosyl cobyrinate a,c diamide + [Oxidized NADPH---hemoprotein reductase] (R12184, EC 2.5.1.17). Catalysed by cob(I)alamin adenosyltransferase: cobO (CR152_06295).
Step 2: Adenosyl cobyrinate a,c diamide => Adenosyl cobyrinate hexaamide. Adenosyl cobyrinate a,c diamide + 4 L-Glutamine + 4 ATP + 4 H2O <=> Adenosyl cobyrinate hexaamide + 4 L-Glutamate + 4 Orthophosphate + 4 ADP (R05225, EC 6.3.5.10). Catalysed by adenosylcobyric acid synthase: CR152_06265.
Step 3: Adenosyl cobyrinate hexaamide => Adenosyl cobinamide. Reaction R07302.
Step 4: Adenosyl cobinamide => Adenosyl cobinamide phosphate. Adenosyl cobinamide + ATP <=> Adenosyl cobinamide phosphate + ADP (R05221, EC 2.7.1.156). Catalysed by adenosylcobinamide kinase / adenosylcobinamide-phosphate guanylyltransferase: CR152_06285. Alternatively: Adenosyl cobinamide + GTP <=> Adenosyl cobinamide phosphate + GDP (R06558, EC 2.7.1.156). Catalysed by adenosylcobinamide kinase / adenosylcobinamide-phosphate guanylyltransferase: CR152_06285.
Step 5: Adenosyl cobinamide phosphate => Adenosine-GDP-cobinamide. Adenosyl cobinamide phosphate + GTP <=> Adenosine-GDP-cobinamide + Diphosphate (R05222, EC 2.7.7.62). Catalysed by adenosylcobinamide kinase / adenosylcobinamide-phosphate guanylyltransferase: CR152_06285.
Step 6: New starting compound: Dimethylbenzimidazole => N1-(5-Phospho-alpha-D-ribosyl)-5,6-dimethylbenzimidazole. Nicotinate D-ribonucleotide + Dimethylbenzimidazole <=> Nicotinate + N1-(5-Phospho-alpha-D-ribosyl)-5,6-dimethylbenzimidazole + H+ (R04148, EC 2.4.2.21). Catalysed by nicotinate-nucleotide--dimethylbenzimidazole phosphoribosyltransferase: cobT (CR152_06325).
Step 7: N1-(5-Phospho-alpha-D-ribosyl)-5,6-dimethylbenzimidazole => alpha-Ribazole. Reaction R04594.
Step 8: Adenosine-GDP-cobinamide + alpha-Ribazole => Cobamide coenzyme. Reaction R05223.

## Further reactions
Uroporphyrinogen III => Precorrin 2. 2 S-Adenosyl-L-methionine + Uroporphyrinogen III <=> 2 S-Adenosyl-L-homocysteine + Precorrin 2 (R03194, EC 2.1.1.107). Catalysed by uroporphyrin-III C-methyltransferase: cobA (CR152_12995), cobA (CR152_30995).
Cobalt-sirohydrochlorin => Cobalt-factor III. Cobalt-sirohydrochlorin + S-Adenosyl-L-methionine <=> Cobalt-factor III + S-Adenosyl-L-homocysteine (R05808, EC 2.1.1.151). Catalysed by precorrin-2/cobalt-factor-2 C20-methyltransferase: cobI (CR152_27445).
Cobalt-precorrin 4 => Cobalt-precorrin 5A. Cobalt-precorrin 4 + S-Adenosyl-L-methionine <=> Cobalt-precorrin 5A + S-Adenosyl-L-homocysteine (R05810, EC 2.1.1.271). Catalysed by precorrin-4/cobalt-precorrin-4 C11-methyltransferase: cobM (CR152_27440).
Cobalt-precorrin 5A => Cobalt-precorrin 5B. Cobalt-precorrin 5A + H2O <=> Cobalt-precorrin 5B + Acetaldehyde (R07772, EC 3.7.1.12). Catalysed by cobalt-precorrin 5A hydrolase: CR152_27435.
Cobalt-precorrin 5B => Cobalt-precorrin 6. Cobalt-precorrin 5B + S-Adenosyl-L-methionine <=> Cobalt-precorrin 6 + S-Adenosyl-L-homocysteine (R07773, EC 2.1.1.195). Catalysed by cobalt-precorrin-5B (C1)-methyltransferase: cbiD (CR152_27450).
Cobalt-precorrin 8 <=> Cobyrinate (R05814, EC 5.4.99.60). Catalysed by precorrin-8X/cobalt-precorrin-8 methylmutase: CR152_27455.
Precorrin 2 => Precorrin 3A. S-Adenosyl-L-methionine + Precorrin 2 <=> S-Adenosyl-L-homocysteine + Precorrin 3A + H+ (R03948, EC 2.1.1.130). Catalysed by precorrin-2/cobalt-factor-2 C20-methyltransferase: cobI.
Precorrin 4 => Precorrin 5. S-Adenosyl-L-methionine + Precorrin 4 <=> S-Adenosyl-L-homocysteine + Precorrin 5 (R05181, EC 2.1.1.133). Catalysed by precorrin-4/cobalt-precorrin-4 C11-methyltransferase: cobM.
Precorrin 8X <=> Hydrogenobyrinate (R05177, EC 5.4.99.61). Catalysed by precorrin-8X/cobalt-precorrin-8 methylmutase: CR152_27455.
(S)-4-Amino-5-oxopentanoate => 5-Aminolevulinate. 5-Aminolevulinate <=> (S)-4-Amino-5-oxopentanoate (R02272, EC 5.4.3.8). Catalysed by glutamate-1-semialdehyde 2,1-aminomutase: hemL (CR152_12500).
Hydroxymethylbilane => Uroporphyrinogen III. Hydroxymethylbilane <=> Uroporphyrinogen III + H2O (R03165, EC 4.2.1.75). Catalysed by uroporphyrinogen-III synthase: CR152_28955.
Protoporphyrinogen IX => Protoporphyrin. Protoporphyrinogen IX + 3 Acceptor <=> Protoporphyrin + 3 Reduced acceptor (R12605, EC 1.3.99.-). Catalysed by protoporphyrinogen IX oxidase: CR152_30430.
Cob(I)yrinate a,c diamide => Adenosyl cobyrinate a,c diamide. Cob(I)yrinate a,c diamide + ATP <=> Adenosyl cobyrinate a,c diamide + Triphosphate (R05220, EC 2.5.1.17). Catalysed by cob(I)alamin adenosyltransferase: cobO.
Cob(I)alamin => Cobamide coenzyme. ATP + Cob(I)alamin <=> Triphosphate + Cobamide coenzyme (R01492, EC 2.5.1.17). Catalysed by cob(I)alamin adenosyltransferase: cobO.
Cobinamide => Adenosyl cobinamide. ATP + Cobinamide <=> Triphosphate + Adenosyl cobinamide (R07268, EC 2.5.1.17). Catalysed by cob(I)alamin adenosyltransferase: cobO.

## Modules complete in this genome
Heme biosynthesis, plants and bacteria, glutamate => heme (M00121)
Cobalamin biosynthesis, cobyrinate a,c-diamide => cobalamin (M00122)
